Pyruvate fermentation to lactate in Mobiluncus mulieris ATCC 35239

Class: Fermentation. Proteins placed by automatic annotation (unreviewed entries).

Sub-pathway: (S)-lactate from pyruvate
Step 1 of 1: L-lactate dehydrogenase (EC 1.1.1.27). Genes: ldh2 (HMPREF0580_2219, E0QTK4)
  (S)-lactate + NAD(+) = pyruvate + NADH + H(+) [RHEA:23444]
